Organism: Fannyhessea vaginae FDAARGOS 934, genome GCF_016026575.1 (Actinomycetota); 2 of 37 orthologous groups of one pathway present.

- MltE, Lytic murein transglycosylase or regulatory protein (may contain LysM/invasin domain), includes type III secretion system proteins IagB/IpgF/YsaH (COG0741): I6G91_RS02310 (WP_006302971.1, 195 aa)
- YopM, Type III secretion system effector YopM, contains leucine-rich repeats (COG4886): I6G91_RS00220 (WP_006303426.1, 985 aa)
Not found in this genome: FlgN (COG3418), LcrH (COG6021), LcrQ (COG6030), SctA (COG6009), SctB (COG6010), SctD (COG6011), SctE (COG5613), SctF (COG6012), SctG (COG3126), SctI (COG6013), SctJ (COG4669), SctK (COG6014), SctL (COG1317), SctN (COG1157), SctO (COG6015), SctP (COG6016), SctQ (COG1886), SctR (COG4790), SctS (COG4794), SctT (COG4791), SctU (COG4792), SctV (COG4789), SctW (COG6017), SycN (COG6023), TyeA (COG6024), YlqH (COG2257), YopE (COG6025), YopH (COG5599), YopP (COG6026), YopR (COG6028), YopT (COG6029), YscB (COG6020), YscE (COG6019), YscG (COG6018), YscX (COG6022)

Pathway or system: Type III secretion system.
